A KEGG organism pathway
Organism: Tolypothrix sp. PCC 7910 (Prokaryotes > Bacteria > Cyanobacteriota > Tolypothrix)
Derived from the reference map by orthology, which does not show that the pathway is active here.

## Reaction sequence 1
Step 1: L-Glutamate => L-Glutamyl-tRNA(Glu). tRNA(Glu) + L-Glutamate + ATP <=> L-Glutamyl-tRNA(Glu) + Diphosphate + AMP (R05578, EC 6.1.1.17). Catalysed by glutamyl-tRNA synthetase: HCG51_23440.
Step 2: L-Glutamyl-tRNA(Glu) => (S)-4-Amino-5-oxopentanoate. L-Glutamyl-tRNA(Glu) + NADPH + H+ <=> (S)-4-Amino-5-oxopentanoate + tRNA(Glu) + NADP+ (R04109, EC 1.2.1.70). Catalysed by glutamyl-tRNA reductase: HCG51_18390.
Step 3: (S)-4-Amino-5-oxopentanoate => 5-Aminolevulinate. 5-Aminolevulinate <=> (S)-4-Amino-5-oxopentanoate (R02272, EC 5.4.3.8). Catalysed by glutamate-1-semialdehyde 2,1-aminomutase: hemL (HCG51_08375), HCG51_13075, HCG51_30210.
Step 4: 5-Aminolevulinate => Porphobilinogen. 2 5-Aminolevulinate <=> Porphobilinogen + 2 H2O (R00036, EC 4.2.1.24). Catalysed by porphobilinogen synthase: hemB (HCG51_12090).
Step 5: Porphobilinogen => Hydroxymethylbilane. 4 Porphobilinogen + H2O <=> Hydroxymethylbilane + 4 Ammonia (R00084, EC 2.5.1.61). Catalysed by hydroxymethylbilane synthase: hemC (HCG51_16825).
Step 6: Hydroxymethylbilane => Uroporphyrinogen III. Hydroxymethylbilane <=> Uroporphyrinogen III + H2O (R03165, EC 4.2.1.75). Catalysed by uroporphyrinogen-III synthase: HCG51_12640; uroporphyrinogen III methyltransferase / synthase: cobA (HCG51_14330).
Step 7: Uroporphyrinogen III => Coproporphyrinogen III. Uroporphyrinogen III <=> Coproporphyrinogen III + 4 CO2 (R03197, EC 4.1.1.37). Catalysed by uroporphyrinogen decarboxylase: HCG51_31010.
Step 8: Coproporphyrinogen III => Protoporphyrinogen IX. Coproporphyrinogen III + Oxygen <=> Protoporphyrinogen IX + 2 CO2 + 2 H2O (R03220, EC 1.3.3.3). Catalysed by coproporphyrinogen III oxidase: hemF (HCG51_06920), hemF (HCG51_21705). Alternatively: Coproporphyrinogen III + 2 S-Adenosyl-L-methionine <=> Protoporphyrinogen IX + 2 CO2 + 2 L-Methionine + 2 5'-Deoxyadenosine (R06895, EC 1.3.98.3). Catalysed by oxygen-independent coproporphyrinogen III oxidase: hemN (HCG51_24185), hemN (HCG51_32670).
Step 9: Protoporphyrinogen IX => Protoporphyrin. Protoporphyrinogen IX + 3 Acceptor <=> Protoporphyrin + 3 Reduced acceptor (R12605, EC 1.3.99.-). Catalysed by protoporphyrinogen IX oxidase: hemJ (HCG51_18020).
Step 10: Protoporphyrin => Heme. Protoporphyrin + Fe2+ <=> Heme + 2 H+ (R00310, EC 4.98.1.1). Catalysed by protoporphyrin/coproporphyrin ferrochelatase: HCG51_22720, HCG51_24455.

## Reaction sequence 2 (genes listed for only part of it)
Step 1: Uroporphyrinogen III => Precorrin 2. 2 S-Adenosyl-L-methionine + Uroporphyrinogen III <=> 2 S-Adenosyl-L-homocysteine + Precorrin 2 (R03194, EC 2.1.1.107). Catalysed by uroporphyrin-III C-methyltransferase: cobA (HCG51_31805); uroporphyrinogen III methyltransferase / synthase: cobA.
Step 2: Precorrin 2 => Sirohydrochlorin. Reaction R03947. No gene is listed for this step.
Step 3: Sirohydrochlorin => Cobalt-sirohydrochlorin. Sirohydrochlorin + Cobalt ion <=> Cobalt-sirohydrochlorin + 2 H+ (R05807, EC 4.99.1.3). Catalysed by sirohydrochlorin cobaltochelatase: HCG51_31800.
Step 4: Cobalt-sirohydrochlorin => Cobalt-factor III. Cobalt-sirohydrochlorin + S-Adenosyl-L-methionine <=> Cobalt-factor III + S-Adenosyl-L-homocysteine (R05808, EC 2.1.1.151). Catalysed by precorrin-2/cobalt-factor-2 C20-methyltransferase: HCG51_00960.
Step 5: Cobalt-factor III => Cobalt-precorrin 4. S-Adenosyl-L-methionine + Cobalt-factor III + Reduced acceptor <=> S-Adenosyl-L-homocysteine + Cobalt-precorrin 4 + Acceptor (R11580, EC 2.1.1.272). Catalysed by cobalt-precorrin 5A hydrolase / cobalt-factor III methyltransferase / precorrin-3B C17-methyltransferase: cobJ (HCG51_27755).
Step 6: Cobalt-precorrin 4 => Cobalt-precorrin 5A. Cobalt-precorrin 4 + S-Adenosyl-L-methionine <=> Cobalt-precorrin 5A + S-Adenosyl-L-homocysteine (R05810, EC 2.1.1.271). Catalysed by precorrin-4/cobalt-precorrin-4 C11-methyltransferase: cobM (HCG51_07845).
Step 7: Cobalt-precorrin 5A => Cobalt-precorrin 5B. Cobalt-precorrin 5A + H2O <=> Cobalt-precorrin 5B + Acetaldehyde (R07772, EC 3.7.1.12). Catalysed by cobalt-precorrin 5A hydrolase / cobalt-factor III methyltransferase / precorrin-3B C17-methyltransferase: cobJ.
Step 8: Cobalt-precorrin 5B => Cobalt-precorrin 6. Cobalt-precorrin 5B + S-Adenosyl-L-methionine <=> Cobalt-precorrin 6 + S-Adenosyl-L-homocysteine (R07773, EC 2.1.1.195). Catalysed by cobalt-precorrin-5B (C1)-methyltransferase: HCG51_28025.
Step 9: Cobalt-precorrin 6 => Cobalt-dihydro-precorrin 6. Cobalt-precorrin 6 + NADH + H+ <=> Cobalt-dihydro-precorrin 6 + NAD+ (R05812, EC 1.3.1.106). Catalysed by precorrin-6A/cobalt-precorrin-6A reductase: HCG51_00920.
Step 10: Cobalt-dihydro-precorrin 6 => Cobalt-precorrin 7. Cobalt-dihydro-precorrin 6 + S-Adenosyl-L-methionine <=> Cobalt-precorrin 7 + S-Adenosyl-L-homocysteine + CO2 (R07774, EC 2.1.1.196). Catalysed by precorrin-6B C5,15-methyltransferase / cobalt-precorrin-6B C5,C15-methyltransferase: cbiE (HCG51_00930); cobalt-precorrin-6B (C15)-methyltransferase: cbiT (HCG51_13725).
Step 11: Cobalt-precorrin 7 => Cobalt-precorrin 8. Cobalt-precorrin 7 + S-Adenosyl-L-methionine <=> Cobalt-precorrin 8 + S-Adenosyl-L-homocysteine (R07775, EC 2.1.1.289). Catalysed by precorrin-6B C5,15-methyltransferase / cobalt-precorrin-6B C5,C15-methyltransferase: cbiE.
Step 12: Cobalt-precorrin 8 <=> Cobyrinate (R05814, EC 5.4.99.60). Catalysed by precorrin-8X/cobalt-precorrin-8 methylmutase: HCG51_00955, HCG51_18205, HCG51_32310.
Step 13: Cobyrinate => Cob(II)yrinate a,c diamide. Cobyrinate + 2 L-Glutamine + 2 ATP + 2 H2O <=> Cob(II)yrinate a,c diamide + 2 L-Glutamate + 2 ADP + 2 Orthophosphate (R05815, EC 6.3.5.11). Catalysed by cobyrinic acid a,c-diamide synthase: HCG51_17120.

## Reaction sequence 3 (genes listed for only part of it)
Step 1: Uroporphyrinogen III => Precorrin 2. Reaction R03194 (cobA), as in step 1 of reaction sequence 2.
Step 2: Precorrin 2 => Precorrin 3A. S-Adenosyl-L-methionine + Precorrin 2 <=> S-Adenosyl-L-homocysteine + Precorrin 3A + H+ (R03948, EC 2.1.1.130). Catalysed by precorrin-2/cobalt-factor-2 C20-methyltransferase: HCG51_00960.
Step 3: Precorrin 3A => Precorrin 3B. Reaction R05217. No gene is listed for this step.
Step 4: Precorrin 3B => Precorrin 4. S-Adenosyl-L-methionine + Precorrin 3B <=> S-Adenosyl-L-homocysteine + Precorrin 4 (R05180, EC 2.1.1.131). Catalysed by cobalt-precorrin 5A hydrolase / cobalt-factor III methyltransferase / precorrin-3B C17-methyltransferase: cobJ.
Step 5: Precorrin 4 => Precorrin 5. S-Adenosyl-L-methionine + Precorrin 4 <=> S-Adenosyl-L-homocysteine + Precorrin 5 (R05181, EC 2.1.1.133). Catalysed by precorrin-4/cobalt-precorrin-4 C11-methyltransferase: cobM.
Step 6: Precorrin 5 => Precorrin 6X. Reaction R05219. No gene is listed for this step.
Step 7: Precorrin 6X => Precorrin 6Y. Precorrin 6Y + NADP+ <=> Precorrin 6X + NADPH + H+ (R05150, EC 1.3.1.54). Catalysed by precorrin-6A/cobalt-precorrin-6A reductase: HCG51_00920.
Step 8: Precorrin 6Y => Precorrin 8X. 2 S-Adenosyl-L-methionine + Precorrin 6Y <=> 2 S-Adenosyl-L-homocysteine + Precorrin 8X + CO2 (R05149, EC 2.1.1.132). Catalysed by precorrin-6B C5,15-methyltransferase / cobalt-precorrin-6B C5,C15-methyltransferase: cbiE.
Step 9: Precorrin 8X <=> Hydrogenobyrinate (R05177, EC 5.4.99.61). Catalysed by precorrin-8X/cobalt-precorrin-8 methylmutase: HCG51_00955, HCG51_18205, HCG51_32310.
Step 10: Hydrogenobyrinate => Hydrogenobyrinate a,c diamide. Hydrogenobyrinate + 2 L-Glutamine + 2 ATP + 2 H2O <=> Hydrogenobyrinate a,c diamide + 2 Orthophosphate + 2 L-Glutamate + 2 ADP (R05224, EC 6.3.5.9). Catalysed by cobyrinic acid a,c-diamide synthase: HCG51_17120.
Step 11: Hydrogenobyrinate a,c diamide => Cob(II)yrinate a,c diamide. Hydrogenobyrinate a,c diamide + Cobalt ion + ATP + H2O <=> Cob(II)yrinate a,c diamide + Orthophosphate + ADP + H+ (R05227, EC 6.6.1.2). Catalysed by cobaltochelatase CobN: cobN (HCG51_28130).

## Reaction sequence 4 (genes listed for only part of it)
Step 1: Cob(II)yrinate a,c diamide => Adenosyl cobyrinate a,c diamide. 2 ATP + 2 Cob(II)yrinate a,c diamide + [Reduced NADPH---hemoprotein reductase] <=> 2 Triphosphate + 2 Adenosyl cobyrinate a,c diamide + [Oxidized NADPH---hemoprotein reductase] (R12184, EC 2.5.1.17). Catalysed by cob(I)alamin adenosyltransferase: HCG51_22560; cob(I)alamin adenosyltransferase: cobO (HCG51_25115), HCG51_27545.
Step 2: Adenosyl cobyrinate a,c diamide => Adenosyl cobyrinate hexaamide. Adenosyl cobyrinate a,c diamide + 4 L-Glutamine + 4 ATP + 4 H2O <=> Adenosyl cobyrinate hexaamide + 4 L-Glutamate + 4 Orthophosphate + 4 ADP (R05225, EC 6.3.5.10). Catalysed by adenosylcobyric acid synthase: cobQ (HCG51_23715).
Step 3: Adenosyl cobyrinate hexaamide => Adenosyl cobinamide. ATP + Adenosyl cobyrinate hexaamide + (R)-1-Aminopropan-2-ol <=> ADP + Orthophosphate + Adenosyl cobinamide (R07302, EC 6.3.1.10). Catalysed by adenosylcobinamide-phosphate synthase: HCG51_31945.
Step 4: Adenosyl cobinamide => Adenosyl cobinamide phosphate. Adenosyl cobinamide + ATP <=> Adenosyl cobinamide phosphate + ADP (R05221, EC 2.7.1.156). Catalysed by adenosylcobinamide kinase / adenosylcobinamide-phosphate guanylyltransferase: cobU (HCG51_29570). Alternatively: Adenosyl cobinamide + GTP <=> Adenosyl cobinamide phosphate + GDP (R06558, EC 2.7.1.156). Catalysed by adenosylcobinamide kinase / adenosylcobinamide-phosphate guanylyltransferase: cobU.
  Alternative to steps 3-4: Adenosyl cobyrinate hexaamide => Adenosyl cobinamide phosphate. Adenosyl cobyrinate hexaamide + D-1-Aminopropan-2-ol O-phosphate + ATP <=> Adenosyl cobinamide phosphate + ADP + Orthophosphate (R06529, EC 6.3.1.10). Catalysed by adenosylcobinamide-phosphate synthase: HCG51_31945.
Step 5: Adenosyl cobinamide phosphate => Adenosine-GDP-cobinamide. Adenosyl cobinamide phosphate + GTP <=> Adenosine-GDP-cobinamide + Diphosphate (R05222, EC 2.7.7.62). Catalysed by adenosylcobinamide kinase / adenosylcobinamide-phosphate guanylyltransferase: cobU.
Step 6: New starting compound: Dimethylbenzimidazole => N1-(5-Phospho-alpha-D-ribosyl)-5,6-dimethylbenzimidazole. Reaction R04148. No gene is listed for this step.
Step 7: N1-(5-Phospho-alpha-D-ribosyl)-5,6-dimethylbenzimidazole => alpha-Ribazole. Reaction R04594. No gene is listed for this step.
Step 8: Adenosine-GDP-cobinamide + alpha-Ribazole => Cobamide coenzyme. Cobamide coenzyme + GMP <=> Adenosine-GDP-cobinamide + alpha-Ribazole (R05223, EC 2.7.8.26). Catalysed by adenosylcobinamide-GDP ribazoletransferase: HCG51_26355.

## Further reactions
  Coproporphyrin III => Fe-coproporphyrin III. Fe-coproporphyrin III + 2 H+ <=> Coproporphyrin III + Fe2+ (R11329, EC 4.99.1.9). Catalysed by protoporphyrin/coproporphyrin ferrochelatase: HCG51_22720, HCG51_24455.
  Cob(I)yrinate a,c diamide => Adenosyl cobyrinate a,c diamide. Cob(I)yrinate a,c diamide + ATP <=> Adenosyl cobyrinate a,c diamide + Triphosphate (R05220, EC 2.5.1.17). Catalysed by cob(I)alamin adenosyltransferase: HCG51_22560; cob(I)alamin adenosyltransferase: cobO, HCG51_27545.
  Uroporphyrinogen I => Coproporphyrinogen I. Uroporphyrinogen I <=> Coproporphyrinogen I + 4 CO2 (R04972, EC 4.1.1.37). Catalysed by uroporphyrinogen decarboxylase: HCG51_31010.
  Protoporphyrin => Magnesium protoporphyrin. ATP + Protoporphyrin + Magnesium cation + H2O <=> ADP + Orthophosphate + Magnesium protoporphyrin + 2 H+ (R03877, EC 6.6.1.1). Catalysed by magnesium chelatase subunit H: HCG51_21215, bchH (HCG51_26950); magnesium chelatase subunit D: bchD (HCG51_33035); magnesium chelatase subunit I: bchI (HCG51_25980).
  Magnesium protoporphyrin => Magnesium protoporphyrin monomethyl ester. S-Adenosyl-L-methionine + Magnesium protoporphyrin <=> S-Adenosyl-L-homocysteine + Magnesium protoporphyrin monomethyl ester (R04237, EC 2.1.1.11). Catalysed by magnesium-protoporphyrin O-methyltransferase: HCG51_22995.
  Magnesium protoporphyrin monomethyl ester => 13(1)-Hydroxy-magnesium-protoporphyrin IX 13-monomethyl ester. Magnesium protoporphyrin monomethyl ester + NADPH + H+ + Oxygen <=> 13(1)-Hydroxy-magnesium-protoporphyrin IX 13-monomethyl ester + NADP+ + H2O (R06265, EC 1.14.13.81). Catalysed by magnesium-protoporphyrin IX monomethyl ester (oxidative) cyclase: acsF (HCG51_06915), acsF (HCG51_14440), acsF (HCG51_32660).
  13(1)-Hydroxy-magnesium-protoporphyrin IX 13-monomethyl ester => 13(1)-Oxo-magnesium-protoporphyrin IX 13-monomethyl ester. 13(1)-Hydroxy-magnesium-protoporphyrin IX 13-monomethyl ester + NADPH + H+ + Oxygen <=> 13(1)-Oxo-magnesium-protoporphyrin IX 13-monomethyl ester + NADP+ + 2 H2O (R06266, EC 1.14.13.81). Catalysed by magnesium-protoporphyrin IX monomethyl ester (oxidative) cyclase: acsF.
  13(1)-Oxo-magnesium-protoporphyrin IX 13-monomethyl ester => Divinylprotochlorophyllide. 13(1)-Oxo-magnesium-protoporphyrin IX 13-monomethyl ester + NADPH + H+ + Oxygen <=> Divinylprotochlorophyllide + NADP+ + 2 H2O (R06267, EC 1.14.13.81). Catalysed by magnesium-protoporphyrin IX monomethyl ester (oxidative) cyclase: acsF.
  Protochlorophyllide => Chlorophyllide. Chlorophyllide + NADP+ <=> Protochlorophyllide + NADPH + H+ (R03845, EC 1.3.1.33). Catalysed by protochlorophyllide reductase: HCG51_22695.
  Chlorophyllide => Chlorophyll a. Chlorophyllide + Phytyl diphosphate <=> Chlorophyll a + Diphosphate (R06284, EC 2.5.1.62). Catalysed by chlorophyll/bacteriochlorophyll a synthase: chlG (HCG51_21055).
  Bacteriochlorophyllide b => Geranylgeranyl bacteriochlorophyllide b. Bacteriochlorophyllide b + Geranylgeranyl diphosphate <=> Geranylgeranyl bacteriochlorophyllide b + Diphosphate (R11517, EC 2.5.1.133). Catalysed by chlorophyll/bacteriochlorophyll a synthase: chlG.
  Geranylgeranyl bacteriochlorophyllide b => Bacteriochlorophyll b. Geranylgeranyl bacteriochlorophyllide b + 3 NADPH + 3 H+ <=> Bacteriochlorophyll b + 3 NADP+ (R11518, EC 1.3.1.111). Catalysed by geranylgeranyl diphosphate/geranylgeranyl-bacteriochlorophyllide a reductase: chlP (HCG51_14735).
  Bacteriochlorophyllide a => Geranylgeranyl bacteriochlorophyllide a. Geranylgeranyl diphosphate + Bacteriochlorophyllide a <=> Geranylgeranyl bacteriochlorophyllide a + Diphosphate (R11514, EC 2.5.1.133). Catalysed by chlorophyll/bacteriochlorophyll a synthase: chlG.
  Geranylgeranyl bacteriochlorophyllide a => Bacteriochlorophyll a. Bacteriochlorophyll a + 3 NADP+ <=> Geranylgeranyl bacteriochlorophyllide a + 3 NADPH + 3 H+ (R11226, EC 1.3.1.111). Catalysed by geranylgeranyl diphosphate/geranylgeranyl-bacteriochlorophyllide a reductase: chlP.
  Chlorophyllide b => Chlorophyll b. Chlorophyllide b + Phytyl diphosphate <=> Chlorophyll b + Diphosphate (R09067, EC 2.5.1.62). Catalysed by chlorophyll/bacteriochlorophyll a synthase: chlG.
  Protochlorophyllide => Chlorophyllide. Chlorophyllide + Oxidized ferredoxin + 2 ADP + 2 Orthophosphate <=> Protochlorophyllide + Reduced ferredoxin + 2 ATP + 2 H2O (R06282, EC 1.3.7.7). Catalysed by light-independent protochlorophyllide reductase subunit L: HCG51_26510; light-independent protochlorophyllide reductase subunit N: HCG51_26500; light-independent protochlorophyllide reductase subunit B: HCG51_19505.
  Divinylprotochlorophyllide => Divinyl chlorophyllide a. Divinyl chlorophyllide a + NADP+ <=> Divinylprotochlorophyllide + NADPH + H+ (R06286, EC 1.3.1.33). Catalysed by protochlorophyllide reductase: HCG51_22695.
  Divinylprotochlorophyllide => Protochlorophyllide. Protochlorophyllide + 2 Oxidized ferredoxin <=> Divinylprotochlorophyllide + 2 Reduced ferredoxin + 2 H+ (R11519, EC 1.3.7.13). Catalysed by 3,8-divinyl protochlorophyllide a 8-vinyl-reductase (ferredoxin): HCG51_19375.
  13(1)-Oxo-magnesium-protoporphyrin IX 13-monomethyl ester => Divinylprotochlorophyllide. 13(1)-Oxo-magnesium-protoporphyrin IX 13-monomethyl ester + S-Adenosyl-L-methionine <=> Divinylprotochlorophyllide + 5'-Deoxyadenosine + L-Methionine (R06270, EC 1.21.98.3). Catalysed by anaerobic magnesium-protoporphyrin IX monomethyl ester cyclase: bchE (HCG51_24180).
  13(1)-Hydroxy-magnesium-protoporphyrin IX 13-monomethyl ester => 13(1)-Oxo-magnesium-protoporphyrin IX 13-monomethyl ester. 13(1)-Hydroxy-magnesium-protoporphyrin IX 13-monomethyl ester + S-Adenosyl-L-methionine <=> 13(1)-Oxo-magnesium-protoporphyrin IX 13-monomethyl ester + 5'-Deoxyadenosine + L-Methionine (R06269, EC 1.21.98.3). Catalysed by anaerobic magnesium-protoporphyrin IX monomethyl ester cyclase: bchE.
  Magnesium protoporphyrin monomethyl ester => 13(1)-Hydroxy-magnesium-protoporphyrin IX 13-monomethyl ester. Magnesium protoporphyrin monomethyl ester + S-Adenosyl-L-methionine + H2O <=> 13(1)-Hydroxy-magnesium-protoporphyrin IX 13-monomethyl ester + 5'-Deoxyadenosine + L-Methionine (R06268, EC 1.21.98.3). Catalysed by anaerobic magnesium-protoporphyrin IX monomethyl ester cyclase: bchE.
  Fe2+ => Fe3+. Oxygen + 4 Fe2+ + 4 H+ <=> 4 Fe3+ + 2 H2O (R00078, EC 1.16.3.1). Catalysed by bacterioferritin: HCG51_22375.
  Biliverdin => Bilirubin. Bilirubin + NAD+ <=> Biliverdin + NADH + H+ (R02391, EC 1.3.1.24). Catalysed by biliverdin reductase: HCG51_33235.
  Biliverdin => Bilirubin. Bilirubin + NADP+ <=> Biliverdin + NADPH + H+ (R02393, EC 1.3.1.24). Catalysed by biliverdin reductase: HCG51_33235.
  Biliverdin => (3Z)-Phycocyanobilin. Biliverdin + 4 Reduced ferredoxin <=> (3Z)-Phycocyanobilin + 4 Oxidized ferredoxin (R05817, EC 1.3.7.5). Catalysed by phycocyanobilin:ferredoxin oxidoreductase: HCG51_26975.
  Heme => Heme O. Heme + H2O + trans,trans-Farnesyl diphosphate <=> Heme O + Diphosphate (R07411, EC 2.5.1.141). Catalysed by heme o synthase: HCG51_33845.
  Heme O => Heme A. Heme O + H2O + 2 Acceptor <=> Heme A + 2 Reduced acceptor (R07412, EC 1.17.99.9). Catalysed by heme a synthase: HCG51_33850.
  Heme => Biliverdin + Fe2+. Heme + 6 Reduced ferredoxin + 3 Oxygen + 6 H+ <=> Biliverdin + Fe2+ + CO + 6 Oxidized ferredoxin + 3 H2O (R11579, EC 1.14.15.20). Catalysed by heme oxygenase (biliverdin-producing, ferredoxin): HCG51_02225, HCG51_24190, HCG51_32665.
  Heme => Biliverdin-IX-delta + Fe2+. Heme + 3 Reduced acceptor + 3 Oxygen <=> Biliverdin-IX-delta + CO + Fe2+ + 3 Acceptor + 3 H2O (R11816, EC 1.14.99.58). Catalysed by heme oxygenase (biliverdin-IX-beta and delta-forming): HCG51_02795.
  Heme => Biliverdin-IX-beta + Fe2+. Heme + 3 Reduced acceptor + 3 Oxygen <=> Biliverdin-IX-beta + CO + Fe2+ + 3 Acceptor + 3 H2O (R11817, EC 1.14.99.58). Catalysed by heme oxygenase (biliverdin-IX-beta and delta-forming): HCG51_02795.
  Cob(I)alamin => Cobamide coenzyme. ATP + Cob(I)alamin <=> Triphosphate + Cobamide coenzyme (R01492, EC 2.5.1.17). Catalysed by cob(I)alamin adenosyltransferase: HCG51_22560; cob(I)alamin adenosyltransferase: cobO, HCG51_27545.
  Cobinamide => Adenosyl cobinamide. ATP + Cobinamide <=> Triphosphate + Adenosyl cobinamide (R07268, EC 2.5.1.17). Catalysed by cob(I)alamin adenosyltransferase: HCG51_22560; cob(I)alamin adenosyltransferase: cobO, HCG51_27545.

This pathway is Porphyrin metabolism - Tolypothrix sp. PCC 7910.
KEGG pathway toq00860
Class: Metabolism > Metabolism of cofactors and vitamins

Porphyrins are a group of chemical compounds with the backbone ring structure consisting of four linked pyrrole units. Metal complexes of porphyrins, as well as those of corrinoids with the one-carbon shorter ring structure, play important biological roles. They include iron-containing heme, magnesium-containing chlorophyll, nickel-containing coenzyme F430 and cobalt-containing cobamide (such as vitamin B12 coenzyme) as shown in this map.

## Modules complete in this genome
  Heme biosynthesis, plants and bacteria, glutamate => heme (M00121)
